ecModel_batch (Yeast-Species-GEMs, ec_Naumovozyma_castellii_GEM): Phosphonate and phosphinate metabolism
Organism: Naumovozyma castellii
17 reactions and 3 genes.

reaction | equation | compartment | EC | gene rule | PMID
phosphoethanolamine cytidyltransferase | CTP + H+ + O-phosphoethanolamine -> CDP-ethanolamine + diphosphate | cytoplasm | 2.7.7.14 | ECT1 | -
ethanolaminephosphotransferase (1-16:0, 2-16:1), ER membrane | diglyceride (1-16:0, 2-16:1) + CDP-ethanolamine -> H+ + CMP + phosphatidylethanolamine (1-16:0, 2-16:1) | endoplasmic reticulum membrane | 2.7.8.1, 2.7.8.2 | EPT1 | -
ethanolaminephosphotransferase (1-16:1, 2-16:1), ER membrane | diglyceride (1-16:1, 2-16:1) + CDP-ethanolamine -> H+ + CMP + phosphatidylethanolamine (1-16:1, 2-16:1) | endoplasmic reticulum membrane | 2.7.8.1, 2.7.8.2 | EPT1 | -
ethanolaminephosphotransferase (1-18:0, 2-16:1), ER membrane | diglyceride (1-18:0, 2-16:1) + CDP-ethanolamine -> H+ + CMP + phosphatidylethanolamine (1-18:0, 2-16:1) | endoplasmic reticulum membrane | 2.7.8.1, 2.7.8.2 | EPT1 | -
ethanolaminephosphotransferase (1-18:1, 2-16:1), ER membrane | diglyceride (1-18:1, 2-16:1) + CDP-ethanolamine -> H+ + CMP + phosphatidylethanolamine (1-18:1, 2-16:1) | endoplasmic reticulum membrane | 2.7.8.1, 2.7.8.2 | EPT1 | -
ethanolaminephosphotransferase (1-16:0, 2-18:1), ER membrane | diglyceride (1-16:0, 2-18:1) + CDP-ethanolamine -> H+ + CMP + phosphatidylethanolamine (1-16:0, 2-18:1) | endoplasmic reticulum membrane | 2.7.8.1, 2.7.8.2 | EPT1 | -
ethanolaminephosphotransferase (1-16:1, 2-18:1), ER membrane | diglyceride (1-16:1, 2-18:1) + CDP-ethanolamine -> H+ + CMP + phosphatidylethanolamine (1-16:1, 2-18:1) | endoplasmic reticulum membrane | 2.7.8.1, 2.7.8.2 | EPT1 | -
ethanolaminephosphotransferase (1-18:0, 2-18:1), ER membrane | diglyceride (1-18:0, 2-18:1) + CDP-ethanolamine -> H+ + CMP + phosphatidylethanolamine (1-18:0, 2-18:1) | endoplasmic reticulum membrane | 2.7.8.1, 2.7.8.2 | EPT1 | -
ethanolaminephosphotransferase (1-18:1, 2-18:1), ER membrane | diglyceride (1-18:1, 2-18:1) + CDP-ethanolamine -> H+ + CMP + phosphatidylethanolamine (1-18:1, 2-18:1) | endoplasmic reticulum membrane | 2.7.8.1, 2.7.8.2 | EPT1 | -
cholinephosphotransferase (1-16:0, 2-16:1), ER membrane | diglyceride (1-16:0, 2-16:1) + CDP-choline -> H+ + CMP + phosphatidylcholine (1-16:0, 2-16:1) | endoplasmic reticulum membrane | 2.7.8.1, 2.7.8.2 | EPT1 or CPT1 | -
cholinephosphotransferase (1-16:1, 2-16:1), ER membrane | diglyceride (1-16:1, 2-16:1) + CDP-choline -> H+ + CMP + phosphatidylcholine (1-16:1, 2-16:1) | endoplasmic reticulum membrane | 2.7.8.1, 2.7.8.2 | EPT1 or CPT1 | -
cholinephosphotransferase (1-18:0, 2-16:1), ER membrane | diglyceride (1-18:0, 2-16:1) + CDP-choline -> H+ + CMP + phosphatidylcholine (1-18:0, 2-16:1) | endoplasmic reticulum membrane | 2.7.8.1, 2.7.8.2 | EPT1 or CPT1 | -
cholinephosphotransferase (1-18:1, 2-16:1), ER membrane | diglyceride (1-18:1, 2-16:1) + CDP-choline -> H+ + CMP + phosphatidylcholine (1-18:1, 2-16:1) | endoplasmic reticulum membrane | 2.7.8.1, 2.7.8.2 | EPT1 or CPT1 | -
cholinephosphotransferase (1-16:0, 2-18:1), ER membrane | diglyceride (1-16:0, 2-18:1) + CDP-choline -> H+ + CMP + phosphatidylcholine (1-16:0, 2-18:1) | endoplasmic reticulum membrane | 2.7.8.1, 2.7.8.2 | EPT1 or CPT1 | -
cholinephosphotransferase (1-16:1, 2-18:1), ER membrane | diglyceride (1-16:1, 2-18:1) + CDP-choline -> H+ + CMP + phosphatidylcholine (1-16:1, 2-18:1) | endoplasmic reticulum membrane | 2.7.8.1, 2.7.8.2 | EPT1 or CPT1 | -
cholinephosphotransferase (1-18:0, 2-18:1), ER membrane | diglyceride (1-18:0, 2-18:1) + CDP-choline -> H+ + CMP + phosphatidylcholine (1-18:0, 2-18:1) | endoplasmic reticulum membrane | 2.7.8.1, 2.7.8.2 | EPT1 or CPT1 | -
cholinephosphotransferase (1-18:1, 2-18:1), ER membrane | diglyceride (1-18:1, 2-18:1) + CDP-choline -> H+ + CMP + phosphatidylcholine (1-18:1, 2-18:1) | endoplasmic reticulum membrane | 2.7.8.1, 2.7.8.2 | EPT1 or CPT1 | -

Genes: ECT1, EPT1, CPT1